MapMan bin: Cytoskeleton organisation > microfilament network > actin polymerisation
Species: Magnolia biondii
Database: MapMan bin assignment (PLAZA 5.0)
Identifier: 20.2.2
Parent bin: Cytoskeleton organisation > microfilament network
Child terms with annotated genes: Cytoskeleton organisation > microfilament network > actin polymerisation > Arp2/3 actin polymerization initiation complex (4); Cytoskeleton organisation > microfilament network > actin polymerisation > SCAR/WAVE ARP2/3-activating complex (10); Cytoskeleton organisation > microfilament network > actin polymerisation > profilin actin nucleation protein (3); Cytoskeleton organisation > microfilament network > actin polymerisation > fimbrin actin-crosslinking factor (3); Cytoskeleton organisation > microfilament network > actin polymerisation > villin actin-crosslinking factor (9); Cytoskeleton organisation > microfilament network > actin polymerisation > formin actin filament elongation factor activities (7); Cytoskeleton organisation > microfilament network > actin polymerisation > actin capping protein heterodimer (3); Cytoskeleton organisation > microfilament network > actin polymerisation > actin-depolymerizing factor (ADF) (9)

Cytoskeleton organisation > microfilament network > actin polymerisation > Arp2/3 actin polymerization initiation complex (4):
MBI07_g18712_MAGBIO, MBI04_g34109_MAGBIO, MBI06_g08528_MAGBIO, MBI14_g10734_MAGBIO

Cytoskeleton organisation > microfilament network > actin polymerisation > SCAR/WAVE ARP2/3-activating complex (10):
MBI06_g38101_MAGBIO, MBI06_g36470_MAGBIO, MBI15_g29235_MAGBIO, MBI01_g15704_MAGBIO, MBI07_g03186_MAGBIO, MBI16_g36494_MAGBIO, MBI06_g17900_MAGBIO, MBI07_g33355_MAGBIO, MBI07_g13953_MAGBIO, MBI01_g30753_MAGBIO

Cytoskeleton organisation > microfilament network > actin polymerisation > profilin actin nucleation protein (3):
MBI04_g07008_MAGBIO, MBI04_g07007_MAGBIO, MBI04_g07009_MAGBIO

Cytoskeleton organisation > microfilament network > actin polymerisation > fimbrin actin-crosslinking factor (3):
MBI16_g31716_MAGBIO MBI07_g35532_MAGBIO MBI19_g06143_MAGBIO

Cytoskeleton organisation > microfilament network > actin polymerisation > villin actin-crosslinking factor (9):
MBI08_g34222_MAGBIO MBI14_g28263_MAGBIO MBI17_g05577_MAGBIO MBI06_g22319_MAGBIO MBI06_g22318_MAGBIO MBI06_g22320_MAGBIO MBI09_g19701_MAGBIO MBI16_g44476_MAGBIO MBI14_g19447_MAGBIO

Cytoskeleton organisation > microfilament network > actin polymerisation > formin actin filament elongation factor activities (7):
MBI04_g11528_MAGBIO, MBI07_g36450_MAGBIO, MBI10_g10332_MAGBIO, MBI12_g23288_MAGBIO, MBI13_g30232_MAGBIO, MBI18_g24146_MAGBIO, MBI19_g26476_MAGBIO

Cytoskeleton organisation > microfilament network > actin polymerisation > actin capping protein heterodimer (3):
- MBI18_g08112_MAGBIO
- MBI18_g44147_MAGBIO
- MBI18_g08111_MAGBIO

Cytoskeleton organisation > microfilament network > actin polymerisation > actin-depolymerizing factor (ADF) (9):
MBI05_g20727_MAGBIO, MBI05_g28545_MAGBIO, MBI05_g39372_MAGBIO, MBI10_g37180_MAGBIO, MBI14_g24310_MAGBIO, MBI17_g19094_MAGBIO, MBI17_g38310_MAGBIO, MBI18_g15851_MAGBIO, MBI18_g19086_MAGBIO
